Organism: Thermoactinomyces intermedius. Proteins placed by automatic annotation (unreviewed entries).

Sub-pathway: protein N(6)-(lipoyl)lysine from lipoate
Step 1 of 2: lipoate--protein ligase (EC 6.3.1.20). Genes: I8U20_11280 (A0A8I1A7L7)
  L-lysyl-[lipoyl-carrier protein] + (R)-lipoate + ATP = N(6)-[(R)-lipoyl]-L-lysyl-[lipoyl-carrier protein] + AMP + diphosphate + H(+) [RHEA:49288]

Pathway: protein lipoylation via exogenous pathway (protein modification) in Thermoactinomyces intermedius.
